Viral life cycle - HIV-1 - Shewanella sediminis
KEGG pathway sse03250
Organism: Shewanella sediminis (Prokaryotes > Bacteria > other Gammaproteobacteria > Shewanella)
The steps and any description are KEGG's general ones. This genome's genes are matched to them by orthology.
Class: Genetic Information Processing > Information processing in viruses

Genes:
- Ssed_3440: peptidyl-prolyl cis-trans isomerase, cyclophilin type [K03767; EC 5.2.1.8]
